Pathway: Valine, leucine and isoleucine degradation - Agrobacterium vaccinii
KEGG pathway avq00280
Organism: Agrobacterium vaccinii (Prokaryotes > Bacteria > Alphaproteobacteria > Agrobacterium)
Projected from a reference pathway through KEGG orthologs, so not all of it need apply to this organism.
Class: Metabolism > Amino acid metabolism

Propanoyl-CoA metabolism, propanoyl-CoA => succinyl-CoA (module M00741, complete in this genome):
1. Propanoyl-CoA => (S)-Methylmalonyl-CoA. ATP + Propanoyl-CoA + HCO3- <=> ADP + Orthophosphate + (S)-Methylmalonyl-CoA (R01859, EC 6.4.1.3). Catalysed by propionyl-CoA carboxylase alpha subunit: HRR99_21360; propionyl-CoA carboxylase beta subunit: HRR99_21365; acetyl-CoA/propionyl-CoA/long-chain acyl-CoA carboxylase, biotin carboxylase, biotin carboxyl carrier protein: HRR99_17615.
2. (S)-Methylmalonyl-CoA <=> (R)-Methylmalonyl-CoA. (R)-Methylmalonyl-CoA <=> (S)-Methylmalonyl-CoA (R02765, EC 5.1.99.1). Catalysed by methylmalonyl-CoA/ethylmalonyl-CoA epimerase: mce (HRR99_06165).
3. (R)-Methylmalonyl-CoA <=> Succinyl-CoA (R00833, EC 5.4.99.2). Catalysed by methylmalonyl-CoA mutase: scpA (HRR99_16765).

Leucine degradation, leucine => acetoacetate + acetyl-CoA (module M00036, partly present):
1. L-Leucine <=> 4-Methyl-2-oxopentanoate. L-Leucine + 2-Oxoglutarate <=> 4-Methyl-2-oxopentanoate + L-Glutamate (R01090, EC 2.6.1.42). Catalysed by branched-chain amino acid aminotransferase: HRR99_03670.
2. 4-Methyl-2-oxopentanoate + Enzyme N6-(lipoyl)lysine => [Dihydrolipoyllysine-residue (2-methylpropanoyl)transferase] S-(3-methylbutanoyl)dihydrolipoyllysine. 4-Methyl-2-oxopentanoate + Thiamin diphosphate <=> 3-Methyl-1-hydroxybutyl-ThPP + CO2 (R07601, EC 1.2.4.4). Catalysed by 2-oxoisovalerate dehydrogenase E1 component subunit alpha: HRR99_18700; 2-oxoisovalerate dehydrogenase E1 component subunit beta: HRR99_18695. Then: 3-Methyl-1-hydroxybutyl-ThPP + Enzyme N6-(lipoyl)lysine <=> [Dihydrolipoyllysine-residue (2-methylpropanoyl)transferase] S-(3-methylbutanoyl)dihydrolipoyllysine + Thiamin diphosphate (R07602, EC 1.2.4.4). Catalysed by 2-oxoisovalerate dehydrogenase E1 component subunit alpha: HRR99_18700; 2-oxoisovalerate dehydrogenase E1 component subunit beta: HRR99_18695.
3. [Dihydrolipoyllysine-residue (2-methylpropanoyl)transferase] S-(3-methylbutanoyl)dihydrolipoyllysine => 3-Methylbutanoyl-CoA + Enzyme N6-(dihydrolipoyl)lysine. 3-Methylbutanoyl-CoA + Enzyme N6-(dihydrolipoyl)lysine <=> CoA + [Dihydrolipoyllysine-residue (2-methylpropanoyl)transferase] S-(3-methylbutanoyl)dihydrolipoyllysine (R04097, EC 2.3.1.168). Catalysed by 2-oxoisovalerate dehydrogenase E2 component (dihydrolipoyl transacylase): HRR99_18690.
4. Enzyme N6-(dihydrolipoyl)lysine => Enzyme N6-(lipoyl)lysine. Enzyme N6-(dihydrolipoyl)lysine + NAD+ <=> Enzyme N6-(lipoyl)lysine + NADH + H+ (R07618, EC 1.8.1.4). Catalysed by dihydrolipoyl dehydrogenase: lpdA (HRR99_07590), HRR99_13515.
5. From the product of step 3: 3-Methylbutanoyl-CoA => 3-Methylcrotonyl-CoA. 3-Methylbutanoyl-CoA + FAD <=> 3-Methylcrotonyl-CoA + FADH2 (R04095, EC 1.3.8.7). Catalysed by acyl-CoA dehydrogenase: HRR99_13290.
6. 3-Methylcrotonyl-CoA => 3-Methylglutaconyl-CoA. Reaction R04138. No gene is listed for this step.
7. 3-Methylglutaconyl-CoA <=> (S)-3-Hydroxy-3-methylglutaryl-CoA. Reaction R02085. No gene is listed for this step.
8. (S)-3-Hydroxy-3-methylglutaryl-CoA => Acetoacetate. Reaction R01360. No gene is listed for this step.

Further reactions:
- 3-Methyl-2-oxobutanoic acid + Thiamin diphosphate => 2-Methyl-1-hydroxypropyl-ThPP. 3-Methyl-2-oxobutanoic acid + Thiamin diphosphate <=> 2-Methyl-1-hydroxypropyl-ThPP + CO2 (R07599, EC 1.2.4.4). Catalysed by 2-oxoisovalerate dehydrogenase E1 component subunit alpha: HRR99_18700; 2-oxoisovalerate dehydrogenase E1 component subunit beta: HRR99_18695.
- 2-Methyl-1-hydroxypropyl-ThPP + Enzyme N6-(lipoyl)lysine <=> [Dihydrolipoyllysine-residue (2-methylpropanoyl)transferase] S-(2-methylpropanoyl)dihydrolipoyllysine + Thiamin diphosphate (R07600, EC 1.2.4.4). Catalysed by 2-oxoisovalerate dehydrogenase E1 component subunit alpha: HRR99_18700; 2-oxoisovalerate dehydrogenase E1 component subunit beta: HRR99_18695.
- (S)-3-Methyl-2-oxopentanoic acid + Thiamin diphosphate => 2-Methyl-1-hydroxybutyl-ThPP. (S)-3-Methyl-2-oxopentanoic acid + Thiamin diphosphate <=> 2-Methyl-1-hydroxybutyl-ThPP + CO2 (R07603, EC 1.2.4.4). Catalysed by 2-oxoisovalerate dehydrogenase E1 component subunit alpha: HRR99_18700; 2-oxoisovalerate dehydrogenase E1 component subunit beta: HRR99_18695.
- Enzyme N6-(lipoyl)lysine + 2-Methyl-1-hydroxybutyl-ThPP => [Dihydrolipoyllysine-residue (2-methylpropanoyl)transferase] S-(2-methylbutanoyl)dihydrolipoyllysine + Thiamin diphosphate. 2-Methyl-1-hydroxybutyl-ThPP + Enzyme N6-(lipoyl)lysine <=> [Dihydrolipoyllysine-residue (2-methylpropanoyl)transferase] S-(2-methylbutanoyl)dihydrolipoyllysine + Thiamin diphosphate (R07604, EC 1.2.4.4). Catalysed by 2-oxoisovalerate dehydrogenase E1 component subunit alpha: HRR99_18700; 2-oxoisovalerate dehydrogenase E1 component subunit beta: HRR99_18695.
- [Dihydrolipoyllysine-residue (2-methylpropanoyl)transferase] S-(2-methylbutanoyl)dihydrolipoyllysine => (S)-2-Methylbutanoyl-CoA + Enzyme N6-(dihydrolipoyl)lysine. (S)-2-Methylbutanoyl-CoA + Enzyme N6-(dihydrolipoyl)lysine <=> CoA + [Dihydrolipoyllysine-residue (2-methylpropanoyl)transferase] S-(2-methylbutanoyl)dihydrolipoyllysine (R03174, EC 2.3.1.168). Catalysed by 2-oxoisovalerate dehydrogenase E2 component (dihydrolipoyl transacylase): HRR99_18690.
- (S)-2-Methylbutanoyl-CoA => 2-Methylbut-2-enoyl-CoA. (S)-2-Methylbutanoyl-CoA + Acceptor <=> 2-Methylbut-2-enoyl-CoA + Reduced acceptor (R03172, EC 1.3.8.1, 1.3.8.7). Catalysed by butyryl-CoA dehydrogenase: HRR99_18705; acyl-CoA dehydrogenase: HRR99_13290.
- 2-Methylbut-2-enoyl-CoA => (2S,3S)-3-Hydroxy-2-methylbutanoyl-CoA. (2S,3S)-3-Hydroxy-2-methylbutanoyl-CoA <=> 2-Methylbut-2-enoyl-CoA + H2O (R04204, EC 4.2.1.17). Catalysed by enoyl-CoA hydratase: HRR99_15115; 3-hydroxyacyl-CoA dehydrogenase / enoyl-CoA hydratase / 3-hydroxybutyryl-CoA epimerase: HRR99_01520.
- (2S,3S)-3-Hydroxy-2-methylbutanoyl-CoA <=> 2-Methylacetoacetyl-CoA. (2S,3S)-3-Hydroxy-2-methylbutanoyl-CoA + NAD+ <=> 2-Methylacetoacetyl-CoA + NADH + H+ (R04203, EC 1.1.1.35). Catalysed by 3-hydroxyacyl-CoA dehydrogenase / enoyl-CoA hydratase / 3-hydroxybutyryl-CoA epimerase: HRR99_01520.
- Acetyl-CoA <=> Acetoacetyl-CoA. 2 Acetyl-CoA <=> CoA + Acetoacetyl-CoA (R00238, EC 2.3.1.9). Catalysed by acetyl-CoA C-acetyltransferase: HRR99_01510, HRR99_13745, HRR99_21880.
- [Dihydrolipoyllysine-residue (2-methylpropanoyl)transferase] S-(2-methylpropanoyl)dihydrolipoyllysine => 2-Methylpropanoyl-CoA + Enzyme N6-(dihydrolipoyl)lysine. 2-Methylpropanoyl-CoA + Enzyme N6-(dihydrolipoyl)lysine <=> CoA + [Dihydrolipoyllysine-residue (2-methylpropanoyl)transferase] S-(2-methylpropanoyl)dihydrolipoyllysine (R02662, EC 2.3.1.168). Catalysed by 2-oxoisovalerate dehydrogenase E2 component (dihydrolipoyl transacylase): HRR99_18690.
- 2-Methylpropanoyl-CoA => 2-Methylprop-2-enoyl-CoA. 2-Methylpropanoyl-CoA + Acceptor <=> 2-Methylprop-2-enoyl-CoA + Reduced acceptor (R02661, EC 1.3.8.1, 1.3.8.7). Catalysed by butyryl-CoA dehydrogenase: HRR99_18705; acyl-CoA dehydrogenase: HRR99_13290.
- 2-Methylprop-2-enoyl-CoA => (S)-3-Hydroxyisobutyryl-CoA. 2-Methylprop-2-enoyl-CoA + H2O <=> (S)-3-Hydroxyisobutyryl-CoA (R04224, EC 4.2.1.17). Catalysed by enoyl-CoA hydratase: HRR99_15115; 3-hydroxyacyl-CoA dehydrogenase / enoyl-CoA hydratase / 3-hydroxybutyryl-CoA epimerase: HRR99_01520.
- (S)-3-Hydroxyisobutyrate <=> (S)-Methylmalonate semialdehyde. (S)-3-Hydroxyisobutyrate + NAD+ <=> (S)-Methylmalonate semialdehyde + NADH + H+ (R05066, EC 1.1.1.31). Catalysed by 3-hydroxyisobutyrate dehydrogenase: mmsB (HRR99_18685).
- Methylmalonate => (R)-Methylmalonyl-CoA. Methylmalonate + CoA + ATP <=> (R)-Methylmalonyl-CoA + AMP + Diphosphate (R03383, EC 6.2.1.-). Catalysed by malonyl-CoA/methylmalonyl-CoA synthetase: HRR99_18865.
- 3-Methylcrotonyl-CoA <=> 3-Hydroxyisovaleryl-CoA. 3-Hydroxyisovaleryl-CoA <=> 3-Methylcrotonyl-CoA + H2O (R04137, EC 4.2.1.17). Catalysed by enoyl-CoA hydratase: HRR99_15115; 3-hydroxyacyl-CoA dehydrogenase / enoyl-CoA hydratase / 3-hydroxybutyryl-CoA epimerase: HRR99_01520.
- L-Valine <=> 3-Methyl-2-oxobutanoic acid. L-Valine + 2-Oxoglutarate <=> 3-Methyl-2-oxobutanoic acid + L-Glutamate (R01214, EC 2.6.1.42). Catalysed by branched-chain amino acid aminotransferase: HRR99_03670.
- 2-Methyl-3-oxopropanoate => Propanoyl-CoA. 2-Methyl-3-oxopropanoate + CoA + NAD+ <=> Propanoyl-CoA + CO2 + NADH + H+ (R00922, EC 1.2.1.27). Catalysed by malonate-semialdehyde dehydrogenase (acetylating) / methylmalonate-semialdehyde dehydrogenase: HRR99_00530.
- L-Isoleucine <=> (S)-3-Methyl-2-oxopentanoic acid. L-Isoleucine + 2-Oxoglutarate <=> (S)-3-Methyl-2-oxopentanoic acid + L-Glutamate (R02199, EC 2.6.1.42). Catalysed by branched-chain amino acid aminotransferase: HRR99_03670.
- L-3-Aminoisobutanoate <=> (S)-Methylmalonate semialdehyde. L-Alanine + (S)-Methylmalonate semialdehyde <=> Pyruvate + L-3-Aminoisobutanoate (R04187, EC 2.6.1.18). Catalysed by beta-alanine--pyruvate transaminase: HRR99_19250.
- L-3-Aminoisobutanoate <=> (S)-Methylmalonate semialdehyde. L-3-Aminoisobutanoate + 2-Oxoglutarate <=> (S)-Methylmalonate semialdehyde + L-Glutamate (R04188, EC 2.6.1.22). Catalysed by 4-aminobutyrate aminotransferase / (S)-3-amino-2-methylpropionate transaminase / 5-aminovalerate transaminase: HRR99_20405.

Compounds on the reference map, across all species:
Acetyl-CoA; Thiamin diphosphate; Succinyl-CoA; Propanoyl-CoA; L-Leucine; 3-Methyl-2-oxobutanoic acid; Acetoacetate; L-Valine; 4-Methyl-2-oxopentanoate; Acetoacetyl-CoA; 2-Methyl-3-oxopropanoate; (S)-3-Hydroxy-3-methylglutaryl-CoA; L-Isoleucine; 2-Methylpropanoyl-CoA; (S)-3-Methyl-2-oxopentanoic acid; (S)-Methylmalonyl-CoA; (R)-3-Amino-2-methylpropanoate; (R)-Methylmalonyl-CoA; Methylmalonate; 3-Methylbutanoyl-CoA; 3-Methylcrotonyl-CoA; 3-Methylglutaconyl-CoA; L-3-Aminoisobutanoate; 2-Methylacetoacetyl-CoA; 2-Methylbut-2-enoyl-CoA; 2-Methylprop-2-enoyl-CoA; (2S,3S)-3-Hydroxy-2-methylbutanoyl-CoA; Branched chain fatty acid; 3-Hydroxyisovaleryl-CoA; (S)-3-Hydroxyisobutyryl-CoA; (S)-3-Hydroxyisobutyrate; (S)-Methylmalonate semialdehyde; Enzyme N6-(lipoyl)lysine; Enzyme N6-(dihydrolipoyl)lysine; 3-Methyl-1-hydroxybutyl-ThPP; [Dihydrolipoyllysine-residue (2-methylpropanoyl)transferase] S-(3-methylbutanoyl)dihydrolipoyllysine; 2-Methyl-1-hydroxypropyl-ThPP; [Dihydrolipoyllysine-residue (2-methylpropanoyl)transferase] S-(2-methylpropanoyl)dihydrolipoyllysine; 2-Methyl-1-hydroxybutyl-ThPP; [Dihydrolipoyllysine-residue (2-methylpropanoyl)transferase] S-(2-methylbutanoyl)dihydrolipoyllysine; (S)-2-Methylbutanoyl-CoA; 3-Hydroxyisovalerate

Modules complete in this genome:
- Propanoyl-CoA metabolism, propanoyl-CoA => succinyl-CoA (M00741)

Related pathways:
- Citrate cycle (TCA cycle); Pyrimidine metabolism; Valine, leucine and isoleucine biosynthesis; Propanoate metabolism; Terpenoid backbone biosynthesis
